Homologous recombination - Mesotoga prima
KEGG pathway mpg03440
Organism: Mesotoga prima (Prokaryotes > Bacteria > Thermotogota > Mesotoga)
The steps and any description are KEGG's general ones. This genome's genes are matched to them by orthology.
Class: Genetic Information Processing > Replication and repair

Genes:
* Theba_0304: single-stranded-DNA-specific exonuclease RecJ [K07462; EC 3.1.-.-]
* Theba_0951: single stranded DNA-binding protein [K03111]
* Theba_0371: protein RecA [K03553]
* Theba_1057: DNA polymerase I [K02335; EC 2.7.7.7]
* Theba_0983: Holliday junction DNA helicase subunit RuvA [K03550]
* Theba_1037: Holliday junction DNA helicase subunit RuvB [K03551; EC 5.6.2.4]
* Theba_1556: Holliday junction endonuclease RuvC [K01159; EC 3.1.21.10]
* Theba_0547: ATP-dependent DNA helicase RecG [K03655; EC 5.6.2.4]
* Theba_0648: DNA polymerase III, alpha subunit [K02337; EC 2.7.7.7]
* Theba_1557: DNA polymerase III, alpha chain [K03763; EC 2.7.7.7]
* Theba_0711: DNA polymerase III, beta subunit [K02338; EC 2.7.7.7]
* Theba_0011: DNA polymerase III, subunit gamma/tau [K02343; EC 2.7.7.7]
* Theba_0671: DNA polymerase III, delta subunit [K02340; EC 2.7.7.7]
* Theba_1335: hypothetical protein [K02341; EC 2.7.7.7]
* Theba_0759: exonuclease, DNA polymerase III, epsilon subunit family [K02342; EC 2.7.7.7]
* Theba_0777: exonuclease, DNA polymerase III, epsilon subunit family [K02342; EC 2.7.7.7]
* Theba_0217: replication restart DNA helicase PriA [K04066; EC 5.6.2.4]
